Beta-alanine biosynthesis in Amazona aestiva

Class: Amino-acid biosynthesis. Proteins placed by automatic annotation (unreviewed entries).

Other members. Genes: AAES_153479 (A0A0Q3LWL9)
